Cellular respiration > oxidative phosphorylation > cytochrome c > CCM cytochrome c maturation system (system I) > heme chaperone (CcmE)
Asparagus officinalis, MapMan bin assignment (PLAZA 5.0)

Identifier: 2.4.4.2.2
Parent bin: Cellular respiration > oxidative phosphorylation > cytochrome c > CCM cytochrome c maturation system (system I)

Genes assigned to this bin (1):
- evm.TU.AsparagusV1_05.1291.V1.1
